L-lysine biosynthesis via AAA pathway in Loktanella fryxellensis

Class: Amino-acid biosynthesis. Proteins placed by automatic annotation (unreviewed entries).

Sub-pathway: L-lysine from L-alpha-aminoadipate (fungal route)
Step 3 of 3: saccharopine dehydrogenase (NAD(+), L-lysine-forming) (EC 1.5.1.7). Genes: SAMN04488003_102137 (A0A1H7ZWJ9)
  L-saccharopine + NAD(+) + H2O = L-lysine + 2-oxoglutarate + NADH + H(+) [RHEA:12440]
